Biotin biosynthesis in Glycomyces terrestris

Class: Cofactor biosynthesis. Proteins placed by automatic annotation (unreviewed entries).

Sub-pathway: 7,8-diaminononanoate from 8-amino-7-oxononanoate (SAM route)
Step 1 of 1: adenosylmethionine--8-amino-7-oxononanoate transaminase (EC 2.6.1.62). Genes: bioA (EIW28_04495, A0A426V5A1)
  (8S)-8-amino-7-oxononanoate + S-adenosyl-L-methionine = S-adenosyl-4-methylsulfanyl-2-oxobutanoate + (7R,8S)-7,8-diammoniononanoate [RHEA:16861]

Sub-pathway: biotin from 7,8-diaminononanoate
Step 1 of 2: dethiobiotin synthase (EC 6.3.3.3). Genes: bioD (EIW28_04485, A0A426V5A7)
  (7R,8S)-7,8-diammoniononanoate + CO2 + ATP = (4R,5S)-dethiobiotin + ADP + phosphate + 3 H(+) [RHEA:15805]
Step 2 of 2: biotin synthase (EC 2.8.1.6). Genes: bioB (EIW28_01505, A0A426V3Q2)
  (4R,5S)-dethiobiotin + (sulfur carrier)-SH + 2 reduced [2Fe-2S]-[ferredoxin] + 2 S-adenosyl-L-methionine = (sulfur carrier)-H + biotin + 2 5'-deoxyadenosine + 2 L-methionine + 2 oxidized [2Fe-2S]-[ferredoxin] [RHEA:22060]
